Organism: Zostera marina
Source: MapMan bin assignment (PLAZA 5.0)

Subunit alpha (2):
Zosma01g07520, Zosma05g00460

Subunit beta2 (6):
Zosma04g03500, Zosma05g02990, Zosma06g08730, Zosma06g30830, Zosma435g00010, Zosma555g00010

Subunit epsilon (1):
Zosma01g21100

Cargo adaptor F-subcomplex (10):
Zosma01g25000 Zosma03g17550 Zosma03g18220 Zosma04g03130 Zosma05g22450 Zosma06g02520 Zosma06g14750 Zosma06g28150 Zosma06g28160 Zosma06g28170

MapMan bin: Vesicle trafficking > Golgi-ER retrograde trafficking > Coat protein I (COPI) coatomer machinery > coat protein complex
Identifier: 22.2.1.1
Parent bin: Vesicle trafficking > Golgi-ER retrograde trafficking > Coat protein I (COPI) coatomer machinery
Child terms with annotated genes: Vesicle trafficking > Golgi-ER retrograde trafficking > Coat protein I (COPI) coatomer machinery > coat protein complex > subunit alpha (2); Vesicle trafficking > Golgi-ER retrograde trafficking > Coat protein I (COPI) coatomer machinery > coat protein complex > subunit beta2 (6); Vesicle trafficking > Golgi-ER retrograde trafficking > Coat protein I (COPI) coatomer machinery > coat protein complex > subunit epsilon (1); Vesicle trafficking > Golgi-ER retrograde trafficking > Coat protein I (COPI) coatomer machinery > coat protein complex > cargo adaptor F-subcomplex (10)
